Pathway: Ubiquitin mediated proteolysis - Talpa occidentalis (Iberian mole)
KEGG pathway tod04120
Organism: Talpa occidentalis (Iberian mole) (Eukaryotes > Animals > Mammals > Eulipotyphla)
Derived from the reference map by orthology, which does not show that the pathway is active here.
Class: Genetic Information Processing > Folding, sorting and degradation

Protein ubiquitination plays an important role in eukaryotic cellular processes. It mainly functions as a signal for 26S proteasome dependent protein degradation. The addition of ubiquitin to proteins being degraded is performed by a reaction cascade consisting of three enzymes, named E1 (ubiquitin activating enzyme), E2 (ubiquitin conjugating enzyme), and E3 (ubiquitin ligase). Each E3 has specificity to its substrate, or proteins to be targeted by ubiquitination. Many E3s are discovered in eukaryotes and they are classified into four types: HECT type, U-box type, single RING-finger type, and multi-subunit RING-finger type. Multi-subunit RING-finger E3s are exemplified by cullin-Rbx E3s and APC/C. They consist of a RING-finger-containing subunit (RBX1 or RBX2) that functions to bind E2s, a scaffold-like cullin molecule, adaptor proteins, and a target recognizing subunit that binds substrates.

Genes
- UBE2R2 (119232298): ubiquitin-conjugating enzyme E2 R2 [K02207; EC 2.3.2.23]
- CDC34 (119240465): ubiquitin-conjugating enzyme E2 R1 [K02207; EC 2.3.2.23]
- 119234350: ubiquitin-60S ribosomal protein L40 [K02927]
- UBA52 (119241131): ubiquitin-60S ribosomal protein L40 isoform X3 [K02927]
- 119256817: uncharacterized protein LOC119256817 isoform X1 [K02927]
- 119256983: ubiquitin-60S ribosomal protein L40-like [K02927]
- 119253422: ubiquitin-40S ribosomal protein S27a [K02977]
- RPS27A (119258961): ubiquitin-40S ribosomal protein S27a [K02977]
- 119260685: ubiquitin-40S ribosomal protein S27a-like [K02977]
- SKP1 (119243470): S-phase kinase-associated protein 1 [K03094]
- TRAF6 (119255354): TNF receptor-associated factor 6 [K03175; EC 2.3.2.27]
- UBA1 (119246197): ubiquitin-like modifier-activating enzyme 1 isoform X1 [K03178; EC 6.2.1.45]
- 119250669: LOW QUALITY PROTEIN: ubiquitin-like modifier-activating enzyme 1 [K03178; EC 6.2.1.45]
- CUL1 (119248858): cullin-1 [K03347]
- ANAPC1 (119259200): anaphase-promoting complex subunit 1 isoform X3 [K03348]
- ANAPC2 (119232026): anaphase-promoting complex subunit 2 [K03349]
- CDC27 (119232942): cell division cycle protein 27 homolog isoform X1 [K03350]
- ANAPC4 (119260202): anaphase-promoting complex subunit 4 [K03351]
- ANAPC5 (119245012): anaphase-promoting complex subunit 5 [K03352]
- CDC16 (119259692): cell division cycle protein 16 homolog isoform X1 [K03353]
- ANAPC7 (119245002): anaphase-promoting complex subunit 7 [K03354]
- CDC23 (119243431): cell division cycle protein 23 homolog [K03355]
- ANAPC10 (119233685): anaphase-promoting complex subunit 10 isoform X1 [K03357]
- ANAPC11 (119230688): anaphase-promoting complex subunit 11 [K03358]
- CDC26 (119232353): anaphase-promoting complex subunit CDC26 [K03359]
- BTRC (119234284): F-box/WD repeat-containing protein 1A isoform X1 [K03362]
- FBXW11 (119236342): F-box/WD repeat-containing protein 11 isoform X1 [K03362]
- CDC20 (119235154): cell division cycle protein 20 homolog [K03363]
- FZR1 (119240559): fizzy-related protein homolog isoform X2 [K03364]
- RBX1 (119247226): E3 ubiquitin-protein ligase RBX1 [K03868; EC 2.3.2.32]
- CUL3 (119256261): cullin-3 isoform X1 [K03869]
- CUL2 (119244614): cullin-2 [K03870]
- 119247036: LOW QUALITY PROTEIN: cullin-2-like [K03870]
- VHL (119255469): von Hippel-Lindau disease tumor suppressor [K03871]
- ELOC (119240666): elongin-C [K03872]
- 119248271: elongin-C-like [K03872]
- ELOB (119242010): elongin-B [K03873]
- SKP2 (119261442): S-phase kinase-associated protein 2 isoform X1 [K03875]
- MAP3K1 (119261148): mitogen-activated protein kinase kinase kinase 1 isoform X1 [K04416; EC 2.7.11.25]
- 119246338: E3 ubiquitin-protein ligase SIAH1A-like [K04506; EC 2.3.2.27]
- SIAH1 (119249169): E3 ubiquitin-protein ligase SIAH1 isoform X1 [K04506; EC 2.3.2.27]
- UBE2L3 (119233379): ubiquitin-conjugating enzyme E2 L3 [K04552; EC 2.3.2.23]
- 119237539: LOW QUALITY PROTEIN: ubiquitin-conjugating enzyme E2 L3-like [K04552; EC 2.3.2.23]
- UBE2L6 (119254372): ubiquitin/ISG15-conjugating enzyme E2 L6 isoform X1 [K04553; EC 2.3.2.23]
- UBE2J2 (119236372): ubiquitin-conjugating enzyme E2 J2 [K04554; EC 2.3.2.23]
- UBE2G2 (119257151): ubiquitin-conjugating enzyme E2 G2 isoform X3 [K04555; EC 2.3.2.23]
- PRKN (119253035): E3 ubiquitin-protein ligase parkin isoform X3 [K04556; EC 2.3.2.31]
- UBE2K (119261231): ubiquitin-conjugating enzyme E2 K [K04649; EC 2.3.2.23]
- SMURF2 (119232884): E3 ubiquitin-protein ligase SMURF2 isoform X1 [K04678; EC 2.3.2.26]
- SMURF1 (119241686): E3 ubiquitin-protein ligase SMURF1 isoform X1 [K04678; EC 2.3.2.26]
- SOCS1 (119241931): LOW QUALITY PROTEIN: suppressor of cytokine signaling 1 [K04694]
- SOCS3 (119231801): suppressor of cytokine signaling 3 [K04696]
- PIAS1 (119238784): E3 SUMO-protein ligase PIAS1 isoform X3 [K04706; EC 2.3.2.-]
- CBL (119240755): E3 ubiquitin-protein ligase CBL [K04707; EC 2.3.2.27]
- XIAP (119245919): E3 ubiquitin-protein ligase XIAP isoform X2 [K04725; EC 2.3.2.27]
- 119249012: NEDD4-like E3 ubiquitin-protein ligase WWP2 [K05630; EC 2.3.2.26]
- ITCH (119233908): E3 ubiquitin-protein ligase Itchy homolog isoform X1 [K05632; EC 2.3.2.26]
- WWP1 (119240057): NEDD4-like E3 ubiquitin-protein ligase WWP1 isoform X1 [K05633; EC 2.3.2.26]
- MDM2 (119247528): E3 ubiquitin-protein ligase Mdm2 isoform X1 [K06643; EC 2.3.2.27]
- UBE2C (119235956): ubiquitin-conjugating enzyme E2 C [K06688; EC 2.3.2.23]
- UBE2D1 (119233698): ubiquitin-conjugating enzyme E2 D1 [K06689; EC 2.3.2.23]
- UBE2D2 (119243406): ubiquitin-conjugating enzyme E2 D2 isoform X1 [K06689; EC 2.3.2.23]
- UBE2D3 (119243675): ubiquitin-conjugating enzyme E2 D3 [K06689; EC 2.3.2.23]
- RHOBTB2 (119233600): rho-related BTB domain-containing protein 2 [K07868]
- RHOBTB1 (119234340): rho-related BTB domain-containing protein 1 isoform X1 [K07868]
- MID1 (119246351): E3 ubiquitin-protein ligase Midline-1 isoform X1 [K08285; EC 2.3.2.27]
- UBB (119231285): polyubiquitin-B [K08770]
- UBC (119245068): polyubiquitin-C [K08770]
- STUB1 (119242057): E3 ubiquitin-protein ligase CHIP [K09561; EC 2.3.2.27]
- PML (119238431): protein PML isoform X1 [K10054; EC 2.3.2.-]
- FBXO2 (119235347): F-box only protein 2 [K10099]
- DDB2 (119255301): DNA damage-binding protein 2 isoform X1 [K10140]
- COP1 (119241257): LOW QUALITY PROTEIN: E3 ubiquitin-protein ligase COP1 [K10143; EC 2.3.2.27]
- RCHY1 (119260514): RING finger and CHY zinc finger domain-containing protein 1 isoform X1 [K10144; EC 2.3.2.27]
- FBXW7 (119233970): F-box/WD repeat-containing protein 7 isoform X1 [K10260]
- FBXW8 (119244943): F-box/WD repeat-containing protein 8 [K10264]
- FBXO4 (119260922): F-box only protein 4 isoform X1 [K10291]
- KLHL9 (119230611): kelch-like protein 9 [K10447]
- KLHL13 (119245946): kelch-like protein 13 isoform X3 [K10447]
- KEAP1 (119240948): kelch-like ECH-associated protein 1 isoform X1 [K10456]
- ERCC8 (119260218): DNA excision repair protein ERCC-8 isoform X1 [K10570]
- DET1 (119244302): DET1 homolog isoform X1 [K10571]
- UBE2A (119245936): ubiquitin-conjugating enzyme E2 A [K10573; EC 2.3.2.23]
- UBE2B (119243465): ubiquitin-conjugating enzyme E2 B [K10574; EC 2.3.2.23]
- UBE2G1 (119232809): ubiquitin-conjugating enzyme E2 G1 [K10575; EC 2.3.2.23]
- UBE2H (119246748): ubiquitin-conjugating enzyme E2 H isoform X2 [K10576; EC 2.3.2.23]
- UBE2I (119240235): SUMO-conjugating enzyme UBC9 [K10577]
- UBE2J1 (119252689): ubiquitin-conjugating enzyme E2 J1 [K10578; EC 2.3.2.23]
- UBE2M (119249808): NEDD8-conjugating enzyme Ubc12 [K10579; EC 2.3.2.34]
- UBE2N (119247433): ubiquitin-conjugating enzyme E2 N [K10580; EC 2.3.2.23]
- 119255165: LOW QUALITY PROTEIN: ubiquitin-conjugating enzyme E2 N-like [K10580; EC 2.3.2.23]
- UBE2O (119232736): (E3-independent) E2 ubiquitin-conjugating enzyme [K10581; EC 2.3.2.24]
- UBE2Q1 (119235636): ubiquitin-conjugating enzyme E2 Q1 [K10582; EC 2.3.2.23]
- UBE2Q2 (119238382): ubiquitin-conjugating enzyme E2 Q2 isoform X1 [K10582; EC 2.3.2.23]
- UBE2QL1 (119261045): ubiquitin-conjugating enzyme E2Q-like protein 1 [K10582; EC 2.3.2.23]
- UBE2S (119249758): ubiquitin-conjugating enzyme E2 S [K10583; EC 2.3.2.23]
- UBE2U (119235381): ubiquitin-conjugating enzyme E2 U isoform X1 [K10584; EC 2.3.2.23]
- UBE2Z (119230953): LOW QUALITY PROTEIN: ubiquitin-conjugating enzyme E2 Z [K10585; EC 2.3.2.23]
- BIRC6 (119259416): baculoviral IAP repeat-containing protein 6 isoform X1 [K10586; EC 2.3.2.23]
- UBE3A (119244365): ubiquitin-protein ligase E3A isoform X1 [K10587; EC 2.3.2.26]
- UBE3B (119244879): ubiquitin-protein ligase E3B [K10588; EC 2.3.2.26]
- UBE3C (119249268): ubiquitin-protein ligase E3C [K10589; EC 2.3.2.26]
- TRIP12 (119256278): E3 ubiquitin-protein ligase TRIP12 isoform X1 [K10590; EC 2.3.2.26]
- NEDD4 (119238654): E3 ubiquitin-protein ligase NEDD4 isoform X1 [K10591; EC 2.3.2.26]
- HUWE1 (119246135): E3 ubiquitin-protein ligase HUWE1 isoform X1 [K10592; EC 2.3.2.26]
- UBR5 (119238926): E3 ubiquitin-protein ligase UBR5 [K10593; EC 2.3.2.26]
- HERC1 (119238711): LOW QUALITY PROTEIN: probable E3 ubiquitin-protein ligase HERC1 [K10594; EC 2.3.2.26]
- HERC2 (119244374): E3 ubiquitin-protein ligase HERC2 isoform X1 [K10595; EC 2.3.2.26]
- UBE4A (119240724): ubiquitin conjugation factor E4 A [K10596; EC 2.3.2.27]
- UBE4B (119236628): ubiquitin conjugation factor E4 B isoform X1 [K10597; EC 2.3.2.27]
- PPIL2 (119234825): RING-type E3 ubiquitin-protein ligase PPIL2 [K10598; EC 5.2.1.8]
- PRPF19 (119250132): pre-mRNA-processing factor 19 [K10599; EC 2.3.2.27]
- UBOX5 (119235032): RING finger protein 37 isoform X1 [K10600; EC 2.3.2.27]
- SYVN1 (119249987): LOW QUALITY PROTEIN: E3 ubiquitin-protein ligase synoviolin [K10601; EC 2.3.2.27]
- NHLRC1 (119253476): E3 ubiquitin-protein ligase NHLRC1 [K10602; EC 2.3.2.27]
- AIRE (119257069): LOW QUALITY PROTEIN: autoimmune regulator [K10603]
- MGRN1 (119241969): E3 ubiquitin-protein ligase MGRN1 isoform X1 [K10604; EC 2.3.2.27]
- BRCA1 (119230413): breast cancer type 1 susceptibility protein isoform X1 [K10605; EC 2.3.2.27]
- FANCL (119258558): E3 ubiquitin-protein ligase FANCL isoform X1 [K10606; EC 2.3.2.27]
- TRIM32 (119232544): E3 ubiquitin-protein ligase TRIM32 [K10607; EC 2.3.2.27]
- TRIM37 (119231685): E3 ubiquitin-protein ligase TRIM37 isoform X2 [K10608; EC 2.3.2.27]
- CUL4B (119245926): cullin-4B isoform X1 [K10609]
- 119250814: cullin-4B-like [K10609]
- CUL4A (119259709): cullin-4A [K10609]
- DDB1 (119250038): DNA damage-binding protein 1 [K10610]
- RNF7 (119257712): RING-box protein 2 isoform X1 [K10611]
- CUL5 (119240889): cullin-5 [K10612]
- CUL7 (119252482): cullin-7 isoform X1 [K10613]
- HERC3 (119261424): probable E3 ubiquitin-protein ligase HERC3 [K10614; EC 2.3.2.26]
- HERC4 (119233503): probable E3 ubiquitin-protein ligase HERC4 isoform X1 [K10615; EC 2.3.2.26]
- SAE1 (119249483): SUMO-activating enzyme subunit 1 [K10684; EC 6.2.1.45]
- UBA2 (119249279): SUMO-activating enzyme subunit 2 [K10685; EC 6.2.1.45]
- UBA3 (119230920): NEDD8-activating enzyme E1 catalytic subunit isoform X1 [K10686; EC 6.2.1.64]
- 119244539: LOW QUALITY PROTEIN: NEDD8-activating enzyme E1 catalytic subunit-like [K10686; EC 6.2.1.64]
- UBE2F (119256339): NEDD8-conjugating enzyme UBE2F [K10687; EC 2.3.2.34]
- UBE2W (119240675): ubiquitin-conjugating enzyme E2 W [K10688; EC 2.3.2.23, 2.3.2.25]
- UBA7 (119260324): ubiquitin-like modifier-activating enzyme 7 isoform X5 [K10698; EC 6.2.1.45]
- UBA6 (119261422): ubiquitin-like modifier-activating enzyme 6 isoform X1 [K10699; EC 6.2.1.45]
- ANAPC13 (119257751): anaphase-promoting complex subunit 13 [K12456]
- NEDD4L (119243011): E3 ubiquitin-protein ligase NEDD4-like isoform X4 [K13305; EC 2.3.2.26]
- BIRC2 (119240918): baculoviral IAP repeat-containing protein 2 [K16060]
- BIRC3 (119240919): baculoviral IAP repeat-containing protein 3 [K16060]
- PIAS2 (119243070): E3 SUMO-protein ligase PIAS2 isoform X1 [K16063; EC 2.3.2.-]
- PIAS3 (119235780): E3 SUMO-protein ligase PIAS3 [K16064; EC 2.3.2.-]
- PIAS4 (119240575): E3 SUMO-protein ligase PIAS4 isoform X1 [K16065; EC 2.3.2.27]
- UBE2E3 (119255990): ubiquitin-conjugating enzyme E2 E3 [K20217; EC 2.3.2.23]
- UBE2E2 (119257260): ubiquitin-conjugating enzyme E2 E2 [K20217; EC 2.3.2.23]
- 119257280: ubiquitin-conjugating enzyme E2 E1 [K20217; EC 2.3.2.23]
- CBLB (119257555): E3 ubiquitin-protein ligase CBL-B isoform X1 [K22517; EC 2.3.2.27]
- CBLC (119249426): E3 ubiquitin-protein ligase CBL-C [K22518; EC 2.3.2.27]
- ANAPC15 (119255597): anaphase-promoting complex subunit 15 isoform X2 [K25228]
- ANAPC16 (119234545): anaphase-promoting complex subunit 16 [K25229]
